Pathway: Nicotinate and nicotinamide metabolism - Helicoverpa zea (corn earworm)
KEGG pathway hze00760
Organism: Helicoverpa zea (corn earworm) (Eukaryotes > Animals > Insects > Lepidoptera)
The steps and any description are KEGG's general ones. This genome's genes are matched to them by orthology.
Class: Metabolism > Metabolism of cofactors and vitamins

Reactions:
  Nicotinate D-ribonucleotide <=> Deamino-NAD+. ATP + Nicotinate D-ribonucleotide <=> Diphosphate + Deamino-NAD+ (R03005, EC 2.7.7.1, 2.7.7.18). Catalysed by nicotinamide mononucleotide adenylyltransferase: Nmnat (124641819).
  Deamino-NAD+ => NAD+. ATP + Deamino-NAD+ + L-Glutamine + H2O <=> AMP + Diphosphate + NAD+ + L-Glutamate (R00257, EC 6.3.5.1). Catalysed by NAD+ synthase (glutamine-hydrolysing): Nadsyn (124632549).
  Nicotinate D-ribonucleotide <=> Nicotinate. Nicotinate D-ribonucleotide + Diphosphate + ADP + Orthophosphate <=> Nicotinate + 5-Phospho-alpha-D-ribose 1-diphosphate + ATP + H2O + H+ (R01724, EC 6.3.4.21). Catalysed by nicotinate phosphoribosyltransferase: Naprt (124643101).
  Nicotinate D-ribonucleotide => Nicotinate D-ribonucleoside. Nicotinate D-ribonucleotide + H2O <=> Nicotinate D-ribonucleoside + Orthophosphate (R03346, EC 3.1.3.5). Catalysed by 5'-nucleotidase: Nt5b (124634174), 124641208.
  Nicotinate D-ribonucleoside <=> Nicotinate. Nicotinate D-ribonucleoside + Orthophosphate <=> Nicotinate + alpha-D-Ribose 1-phosphate + H+ (R02295, EC 2.4.2.1). Catalysed by purine-nucleoside phosphorylase: 124634924.
  Nicotinate D-ribonucleoside => Nicotinate D-ribonucleotide. Nicotinate D-ribonucleotide + ADP <=> Nicotinate D-ribonucleoside + ATP (R03347, EC 2.7.1.173). Catalysed by nicotinamide/nicotinate riboside kinase: 124642346.
  NAD+ => Nicotinamide. NAD+ + H2O <=> Nicotinamide + ADP-ribose (R00102, EC 3.2.2.6). Catalysed by NAD(+) hydrolase SARM1: Sarm (124631047).
  Nicotinamide D-ribonucleotide <=> NAD+. ATP + Nicotinamide D-ribonucleotide <=> Diphosphate + NAD+ (R00137, EC 2.7.7.1, 2.7.7.18). Catalysed by nicotinamide mononucleotide adenylyltransferase: Nmnat.
  NAD+ => NADP+. ATP + NAD+ <=> ADP + NADP+ (R00104, EC 2.7.1.23). Catalysed by NAD+ kinase: 124638768, Nadk2 (124643357).
  NAD+ => Nicotinamide. NAD+ + Histone N6-acetyl-L-lysine + H2O <=> Nicotinamide + Histone-L-lysine + O-Acetyl-ADP-ribose + H+ (R10633, EC 2.3.1.286). Catalysed by NAD-dependent protein deacetylase sirtuin 2: Sirt2 (124640015); NAD-dependent protein deacetylase/lipoamidase sirtuin 4: Sirt4 (124639360); NAD-dependent protein deacetylase sirtuin 5: 124631735, 124631736, 124641440; NAD-dependent protein deacetylase sirtuin 6: Sirt6 (124636986); NAD-dependent protein deacetylase sirtuin 7: Sirt7 (124633341).
  NAD+ => Nicotinamide. NAD+ + Protein N6-acetyl-L-lysine + H2O <=> Nicotinamide + Protein lysine + O-Acetyl-ADP-ribose + H+ (R10634, EC 2.3.1.286). Catalysed by NAD-dependent protein deacetylase sirtuin 2: Sirt2; NAD-dependent protein deacetylase/lipoamidase sirtuin 4: Sirt4; NAD-dependent protein deacetylase sirtuin 5: 124631735, 124631736, 124641440; NAD-dependent protein deacetylase sirtuin 6: Sirt6; NAD-dependent protein deacetylase sirtuin 7: Sirt7.
  NAD+ <=> NADP+. NADPH + NAD+ + H+ <=> NADP+ + NADH + H+ (R13176, EC 7.1.1.1). Catalysed by proton-translocating NAD(P)+ transhydrogenase: 124636731.
  Nicotinamide D-ribonucleotide => Nicotinamide-beta-riboside. Nicotinamide D-ribonucleotide + H2O <=> Nicotinamide-beta-riboside + Orthophosphate (R02323, EC 3.1.3.5). Catalysed by 5'-nucleotidase: Nt5b, 124641208.
  Nicotinamide-beta-riboside <=> Nicotinamide. Nicotinamide-beta-riboside + Orthophosphate <=> Nicotinamide + alpha-D-Ribose 1-phosphate (R02294, EC 2.4.2.1). Catalysed by purine-nucleoside phosphorylase: 124634924.
  Nicotinamide-beta-riboside => Nicotinamide D-ribonucleotide. ATP + Nicotinamide-beta-riboside <=> ADP + Nicotinamide D-ribonucleotide (R02324, EC 2.7.1.22). Catalysed by nicotinamide/nicotinate riboside kinase: 124642346.
